# Arginine and proline metabolism - Laribacter hongkongensis
KEGG pathway lhk00330
Organism: Laribacter hongkongensis (Prokaryotes > Bacteria > Betaproteobacteria > Laribacter)
The steps and any description are KEGG's general ones. This genome's genes are matched to them by orthology.
Only part of this genome's gene assignments is listed here.
Class: Metabolism > Amino acid metabolism

[Proline biosynthesis, glutamate => proline (module M00015, complete in this genome)]
(1) L-Glutamate => L-Glutamyl 5-phosphate. ATP + L-Glutamate <=> ADP + L-Glutamyl 5-phosphate (R00239, EC 2.7.2.11). Catalysed by glutamate 5-kinase: proB (LHK_00056).
(2) L-Glutamyl 5-phosphate => L-Glutamate 5-semialdehyde. L-Glutamate 5-semialdehyde + Orthophosphate + NADP+ <=> L-Glutamyl 5-phosphate + NADPH + H+ (R03313, EC 1.2.1.41). Catalysed by glutamate-5-semialdehyde dehydrogenase: proA (LHK_03201).
(3) L-Glutamate 5-semialdehyde <=> (S)-1-Pyrroline-5-carboxylate. L-Glutamate 5-semialdehyde <=> (S)-1-Pyrroline-5-carboxylate + H2O (R03314). Non-enzymatic.
(4) (S)-1-Pyrroline-5-carboxylate <=> L-Proline. L-Proline + NADP+ <=> (S)-1-Pyrroline-5-carboxylate + NADPH + H+ (R01251, EC 1.5.1.2). Catalysed by pyrroline-5-carboxylate reductase: proC (LHK_00034).

[Proline degradation, proline => glutamate (module M00970, complete in this genome)]
(1) L-Proline => (S)-1-Pyrroline-5-carboxylate. L-Proline + Quinone <=> (S)-1-Pyrroline-5-carboxylate + Hydroquinone (R01253, EC 1.5.5.2). Catalysed by RHH-type transcriptional regulator, proline utilization regulon repressor / proline dehydrogenase / delta 1-pyrroline-5-carboxylate dehydrogenase: putA (LHK_01861).
(2) (S)-1-Pyrroline-5-carboxylate <=> L-Glutamate 5-semialdehyde. L-Glutamate 5-semialdehyde <=> (S)-1-Pyrroline-5-carboxylate + H2O (R03314). Non-enzymatic.
(3) L-Glutamate 5-semialdehyde => L-Glutamate. L-Glutamate 5-semialdehyde + NADP+ + H2O <=> L-Glutamate + NADPH + H+ (R13148, EC 1.2.1.88). Catalysed by RHH-type transcriptional regulator, proline utilization regulon repressor / proline dehydrogenase / delta 1-pyrroline-5-carboxylate dehydrogenase: putA.

[Polyamine biosynthesis, arginine => agmatine => putrescine => spermidine (module M00133, partly present)]
(1) L-Arginine => Agmatine. L-Arginine <=> Agmatine + CO2 (R00566, EC 4.1.1.19). Catalysed by arginine decarboxylase: adi (LHK_01034); arginine decarboxylase: speA (LHK_01446).
(2) Agmatine => Putrescine. Agmatine + H2O <=> Putrescine + Urea (R01157, EC 3.5.3.11). Catalysed by agmatinase: speB (LHK_01140).
(3) New starting compound: S-Adenosyl-L-methionine => S-Adenosylmethioninamine. Reaction R00178.
(4) S-Adenosylmethioninamine + Putrescine => Spermidine. S-Adenosylmethioninamine + Putrescine <=> 5'-Methylthioadenosine + Spermidine (R01920, EC 2.5.1.16). Catalysed by spermidine synthase: speE (LHK_02683).

[GABA biosynthesis, prokaryotes, putrescine => GABA (module M00136, partly present)]
(1) Putrescine => gamma-L-Glutamylputrescine. Reaction R07414.
(2) gamma-L-Glutamylputrescine => gamma-Glutamyl-gamma-aminobutyraldehyde. gamma-L-Glutamylputrescine + H2O + Oxygen <=> gamma-Glutamyl-gamma-aminobutyraldehyde + Ammonia + Hydrogen peroxide (R07415, EC 1.4.3.-). Catalysed by gamma-glutamylputrescine oxidase: ordL (LHK_02168).
(3) gamma-Glutamyl-gamma-aminobutyraldehyde => 4-(L-gamma-Glutamylamino)butanoate. gamma-Glutamyl-gamma-aminobutyraldehyde + NAD+ + H2O <=> 4-(L-gamma-Glutamylamino)butanoate + NADH + H+ (R07417, EC 1.2.1.99). Catalysed by 4-(gamma-glutamylamino)butanal dehydrogenase: LHK_02213. Alternatively: gamma-Glutamyl-gamma-aminobutyraldehyde + NADP+ + H2O <=> 4-(L-gamma-Glutamylamino)butanoate + NADPH + H+ (R07418, EC 1.2.1.99). Catalysed by 4-(gamma-glutamylamino)butanal dehydrogenase: LHK_02213.
(4) 4-(L-gamma-Glutamylamino)butanoate => 4-Aminobutanoate. Reaction R07419.

[Further reactions]
- L-Arginine => N2-Succinyl-L-arginine. Succinyl-CoA + L-Arginine <=> CoA + N2-Succinyl-L-arginine (R00832, EC 2.3.1.109). Catalysed by arginine N-succinyltransferase: astA (LHK_01916), aruF (LHK_01917).
- N2-Succinyl-L-ornithine => N-Succinyl-L-glutamate 5-semialdehyde. N2-Succinyl-L-ornithine + 2-Oxoglutarate <=> N-Succinyl-L-glutamate 5-semialdehyde + L-Glutamate (R04217, EC 2.6.1.81). Catalysed by succinylornithine aminotransferase: argD (LHK_01918).
- L-Arginine <=> Guanidinoacetate. L-Arginine + Glycine <=> L-Ornithine + Guanidinoacetate (R00565, EC 2.1.4.1). Catalysed by glycine amidinotransferase: LHK_03077.
- (S)-1-Pyrroline-5-carboxylate <=> L-Proline. L-Proline + NAD+ <=> (S)-1-Pyrroline-5-carboxylate + NADH + H+ (R01248, EC 1.5.1.2). Catalysed by pyrroline-5-carboxylate reductase: proC.
- 4-Aminobutanoate => 4-Guanidinobutanoate. L-Arginine + 4-Aminobutanoate <=> L-Ornithine + 4-Guanidinobutanoate (R01989, EC 2.1.4.1). Catalysed by glycine amidinotransferase: LHK_03077.
- N-Carbamoylputrescine => Putrescine. N-Carbamoylputrescine + H2O <=> Putrescine + CO2 + Ammonia (R01152, EC 3.5.1.53). Catalysed by N-carbamoylputrescine amidase: aguB (LHK_02170).
- Putrescine => 4-Aminobutyraldehyde. Putrescine + Pyruvate <=> 4-Aminobutyraldehyde + L-Alanine (R08714, EC 2.6.1.113). Catalysed by putrescine---pyruvate transaminase: LHK_02208.
- Creatinine <=> Creatine. Creatinine + H2O <=> Creatine (R01884, EC 3.5.2.10). Catalysed by creatinine amidohydrolase: LHK_00490, LHK_00846.
- L-Glutamate 5-semialdehyde => L-Glutamate. L-Glutamate 5-semialdehyde + NAD+ + H2O <=> L-Glutamate + NADH + H+ (R00245, EC 1.2.1.88). Catalysed by RHH-type transcriptional regulator, proline utilization regulon repressor / proline dehydrogenase / delta 1-pyrroline-5-carboxylate dehydrogenase: putA.
- (S)-1-Pyrroline-5-carboxylate => L-Glutamate. (S)-1-Pyrroline-5-carboxylate + NAD+ + 2 H2O <=> L-Glutamate + NADH + H+ (R00707, EC 1.2.1.88). Catalysed by RHH-type transcriptional regulator, proline utilization regulon repressor / proline dehydrogenase / delta 1-pyrroline-5-carboxylate dehydrogenase: putA.
- L-1-Pyrroline-3-hydroxy-5-carboxylate => Hydroxyproline. Hydroxyproline + NAD+ <=> L-1-Pyrroline-3-hydroxy-5-carboxylate + NADH + H+ (R03291, EC 1.5.1.2). Catalysed by pyrroline-5-carboxylate reductase: proC.
- L-1-Pyrroline-3-hydroxy-5-carboxylate => Hydroxyproline. Hydroxyproline + NADP+ <=> L-1-Pyrroline-3-hydroxy-5-carboxylate + NADPH + H+ (R03293, EC 1.5.1.2). Catalysed by pyrroline-5-carboxylate reductase: proC.
- L-4-Hydroxyglutamate semialdehyde => L-erythro-4-Hydroxyglutamate. L-erythro-4-Hydroxyglutamate + NADH + H+ <=> L-4-Hydroxyglutamate semialdehyde + NAD+ + H2O (R05051, EC 1.2.1.88). Catalysed by RHH-type transcriptional regulator, proline utilization regulon repressor / proline dehydrogenase / delta 1-pyrroline-5-carboxylate dehydrogenase: putA.
- L-erythro-4-Hydroxyglutamate => (4R)-4-Hydroxy-2-oxoglutarate. L-erythro-4-Hydroxyglutamate + 2-Oxoglutarate <=> (4R)-4-Hydroxy-2-oxoglutarate + L-Glutamate (R05052, EC 2.6.1.1). Catalysed by aspartate aminotransferase: LHK_01340.
- L-1-Pyrroline-3-hydroxy-5-carboxylate => L-erythro-4-Hydroxyglutamate. L-1-Pyrroline-3-hydroxy-5-carboxylate + NAD+ + 2 H2O <=> L-erythro-4-Hydroxyglutamate + NADH + H+ (R04444, EC 1.2.1.88). Catalysed by RHH-type transcriptional regulator, proline utilization regulon repressor / proline dehydrogenase / delta 1-pyrroline-5-carboxylate dehydrogenase: putA.
- L-1-Pyrroline-3-hydroxy-5-carboxylate => L-erythro-4-Hydroxyglutamate. L-1-Pyrroline-3-hydroxy-5-carboxylate + NADP+ + 2 H2O <=> L-erythro-4-Hydroxyglutamate + NADPH + H+ (R04445, EC 1.2.1.88). Catalysed by RHH-type transcriptional regulator, proline utilization regulon repressor / proline dehydrogenase / delta 1-pyrroline-5-carboxylate dehydrogenase: putA.

[Modules complete in this genome]
- Proline biosynthesis, glutamate => proline (M00015)
- Proline degradation, proline => glutamate (M00970)
